Virion - Lassa virus and SFTS virus - Sceloporus undulatus (fence lizard)
KEGG pathway sund03273
Organism: Sceloporus undulatus (fence lizard) (Eukaryotes > Animals > Reptiles > Squamata)
The steps and any description are KEGG's general ones. This genome's genes are matched to them by orthology.
Class: Genetic Information Processing > Information processing in viruses

## Genes
- DAG1 (121921252): dystroglycan [K06265]
- TFRC (121925338): transferrin receptor protein 1 isoform X1 [K06503]
- LAMP1 (121924849): lysosome-associated membrane glycoprotein 1 [K06528]
- CD68 (121933944): LOW QUALITY PROTEIN: macrosialin [K06528]
- LAMP2 (121936298): lysosome-associated membrane glycoprotein 2 isoform X1 [K06528]
- 121922923: hepatic lectin-like [K06563]
- NRP2 (121928557): neuropilin 2 [K06819]
- MYH11 (121914206): myosin-11 isoform X1 [K10352]
- MYH10 (121921289): myosin-10 isoform X1 [K10352]
- MYH9 (121930639): myosin-9 [K10352]
- 121933254: myosin-10-like isoform X1 [K10352]
- PCDH20 (121924837): protocadherin delta 1 [K16498]
- PCDH9 (121926071): protocadherin delta 1 [K16498]
- PCDH1 (121928394): protocadherin delta 1 [K16498]
- PCDH7 (121931506): protocadherin delta 1 [K16498]
- PCDH11X (121937274): protocadherin delta 1 [K16498]
